# Cationic antimicrobial peptide (CAMP) resistance - Propioniciclava coleopterorum
KEGG pathway prv01503
Organism: Propioniciclava coleopterorum (Prokaryotes > Bacteria > Actinomycetota > Propioniciclava)
Projected from a reference pathway through KEGG orthologs, so not all of it need apply to this organism.
Only part of this genome's gene assignments is listed here.
Class: Human Diseases > Drug resistance: antimicrobial

[Genes]
  G7070_12430: peptidylprolyl isomerase [K03767; EC 5.2.1.8]
